A KEGG organism pathway
Organism: Xiphophorus couchianus (Monterrey platyfish) (Eukaryotes > Animals > Fishes > other Teleostei)
Genes are placed on KEGG's reference pathway by orthology. The organism may not use every step.

[Interactions and regulation (reference wiring, genes placed by orthology)]
- csnk1e phosphorylates per2/114146573 [PER2].
- per2/114146573 [PER2] activates the complex of csnk1e + per2/114146573 [PER2].
- The complex of csnk1e + per2/114146573 [PER2] changes state to the complex of csnk1e + per2/114146573 [PER2].
- The complex of csnk1e + per2/114146573 [PER2] changes state to the complex of csnk1e + per2/114146573 [PER2].
- The complex of csnk1e + per2/114146573 [PER2] inhibits the complex of bmal1a/114160956 [ARNTL] + clockb/clocka.
- The complex of bmal1a/114160956 [ARNTL] + clockb/clocka induces expression of per2/114146573 [PER2] and dbpb group (dbpb, hlfb, dbpa, hlfa).
- dbpb group induces expression of clockb/clocka and bmal1a/114160956 [ARNTL].
- The complex of lsm12b + atxn2/atxn2l indirectly activates per2/114146573 [PER2].

[Genes]
- clockb (114144178): circadian locomoter output cycles protein kaput-like isoform X1 [K02223; EC 2.3.1.48]
- clocka (114150659): circadian locomoter output cycles protein kaput isoform X1 [K02223; EC 2.3.1.48]
- bmal1a (114159500): aryl hydrocarbon receptor nuclear translocator-like protein 1 [K02296]
- 114160956: aryl hydrocarbon receptor nuclear translocator-like protein 2 isoform X1 [K02296]
- 114146573: period circadian protein 2 [K02633]
- per2 (114161687): period circadian protein 2 [K02633]
- gsk3ba (114147695): glycogen synthase kinase-3 beta isoform X1 [K03083; EC 2.7.11.26]
- csnk1e (114159847): casein kinase I [K08960; EC 2.7.11.1]
- csnk1e (114161839): casein kinase I-like [K08960; EC 2.7.11.1]
- dbpb (114141890): hepatic leukemia factor-like [K09057]
- hlfb (114151817): hepatic leukemia factor-like isoform X1 [K09057]
- dbpa (114156003): hepatic leukemia factor-like [K09057]
- hlfa (114159634): hepatic leukemia factor [K09057]
- atxn2 (114154492): ataxin-2 isoform X1 [K23625]
- atxn2l (114160407): ataxin-2-like protein isoform X1 [K23625]
- lsm12b (114151942): protein LSM12 [K23643]

The pathway described above: Circadian rhythm - fly - Xiphophorus couchianus (Monterrey platyfish)
KEGG pathway xco04711
Class: Organismal Systems > Environmental adaptation
